Organism: Coccomyxa subellipsoidea C-169
Source: CsubellipsoideaCyc 1.0 (computationally predicted pathway/genome database)

Reactions in order:
1. glycerone phosphate + D-glyceraldehyde 3-phosphate <=> fructose 1,6-bisphosphate (EC 4.1.2.13)
   enzyme: fructose bisphosphate aldolase, encoded by 11707, 34109, 29980, 52754; evidence: computational
   follows step 9
2. fructose 1,6-bisphosphate + H2O => β-D-fructofuranose 6-phosphate + phosphate (EC 3.1.3.11)
   enzyme: fructose-1,6-bisphosphatase, encoded by 57295, 53601, 27479, 54417; evidence: computational
3. β-D-fructofuranose 6-phosphate + D-glyceraldehyde 3-phosphate <=> D-erythrose 4-phosphate + D-xylulose 5-phosphate (EC 2.2.1.1)
   no enzyme is linked to this step in the database
4. D-xylulose 5-phosphate <=> D-ribulose 5-phosphate (EC 5.1.3.1)
   enzyme: ribulose-5-phosphate 3-epimerase, encoded by 30748; evidence: computational
   follows step 12
5. D-ribulose 5-phosphate + ATP => H+ + D-ribulose-1,5-bisphosphate + ADP (EC 2.7.1.19)
   enzyme: phosphoribulokinase, encoded by 35084; evidence: computational
   follows step 13
6. D-ribulose-1,5-bisphosphate + CO2 + H2O => 2 3-phospho-D-glycerate + 2 H+ (EC 4.1.1.39)
   enzyme: ribulose bisphosphate carboxylase, encoded by 59960, 65708; evidence: computational
7. 3-phospho-D-glycerate + ATP <=> 1,3-bisphospho-D-glycerate + ADP (EC 2.7.2.3)
   enzyme: phosphoglycerate kinase, encoded by 53354, 39868, 17028; evidence: computational
8. 1,3-bisphospho-D-glycerate + NADPH + H+ => D-glyceraldehyde 3-phosphate + phosphate + NADP+ (EC 1.2.1.13)
   enzyme: glyceraldehyde-3-phosphate dehydrogenase, encoded by 38051; evidence: computational
9. D-glyceraldehyde 3-phosphate <=> glycerone phosphate (EC 5.3.1.1)
   enzyme: triosephosphate isomerase, encoded by 30774, 32333; evidence: computational
10. glycerone phosphate + D-erythrose 4-phosphate => D-sedoheptulose-1,7-bisphosphate (EC 4.1.2)
   no enzyme is linked to this step in the database
11. H2O + D-sedoheptulose-1,7-bisphosphate => D-sedoheptulose 7-phosphate + phosphate (EC 3.1.3.37)
   enzyme: sedoheptulose bisphosphatase, encoded by 38677; evidence: computational
12. D-sedoheptulose 7-phosphate + D-glyceraldehyde 3-phosphate <=> D-ribose 5-phosphate + D-xylulose 5-phosphate (EC 2.2.1.1)
   enzyme: transketolase, encoded by 54865; evidence: computational
13. D-ribose 5-phosphate <=> D-ribulose 5-phosphate (EC 5.3.1.6)
   enzyme: ribose-5-phosphate isomerase, encoded by 13339, 60863, 60699; evidence: computational

Genes (23): 11707, 34109, 29980, 52754, 57295, 53601, 27479, 54417, 30748, 35084, 59960, 65708, 53354, 39868, 17028, 38051, 30774, 32333, 38677, 54865, 13339, 60863, 60699

The pathway described above is: Calvin-Benson-Bassham cycle

Identifier: CALVIN-PWY
Synonyms: photosynthetic dark reactions; photosynthetic CO2 fixation; reductive pentose phosphate pathway; Calvin cycle; photosynthesis - dark reaction; carbon fixation; Calvin-Benson cycle
Pathway class: Photosynthesis; Autotrophic CO2 Fixation; Sugar Biosynthesis
Part of: oxygenic photosynthesis
Linked pathways: 3-phospho-D-glycerate -> sucrose biosynthesis I (from photosynthesis); glycerone phosphate -> sucrose biosynthesis I (from photosynthesis)
Evidence: computational

Summary:
Supporting evidence for this pathway in Coccomyxa subellipsoidea C-169: This pathway is on the list of Common Viridiplantae Pathways, which includes pathways that are thought to be present in all or most Viridiplantae species including algae. 

Summary from MetaCyc:

The Calvin cycle is the major CO2 fixation pathway, found in all in green plants and many autotrophic bacteria.

In this cycle, one CO2 molecule at a time is added to the acceptor molecule D-ribulose-1,5-bisphosphate (RuBP) generating two molecules of 3-phospho-D-glycerate. The 3-phospho-D-glycerate is then passed through a cyclic series of reactions in which the acceptor molecule (RuBP) is regenerated. Out of the six carbons present in two molecules of 3-phospho-D-glycerate, five are recycled and only one remains available for biosynthesis. Since in each turn of the cycle only one carbon atom is assimilated, the cycle must go through three turns to produce one molecule of 3-phospho-D-glycerate, or six turns to produce one molecule of a hexose sugar.

The Calvin cycle can be divided into three stages: fixation, reduction and regeneration.

In the first stage the reductive carboxylation of D-ribulose-1,5-bisphosphate (RuBP) is catalyzed by the the enzyme ribulose bisphosphate carboxylase/oxygenase (RubisCO), forming 2 molecules of 3-phospho-D-glycerate. 

In the second stage these two molecules are phosphorylated to 1,3-bisphospho-D-glycerate and then reductively dephosphorylated to D-glyceraldehyde 3-phosphate. In three turns of the cycle 3 molecules of CO2 are fixed, and 6 molecules of D-glyceraldehyde 3-phosphate are formed. Out of these, one is diverted to biosynthetic pathways, while the other 5 are used up in the next stage.

The third stage is the most complicated one. It consists of a series of rearrangements that eventually regenerate RuBP. Some of the D-glyceraldehyde 3-phosphate molecules are converted to glycerone phosphate. D-glyceraldehyde 3-phosphate and glycerone phosphate are then condensed into fructose 1,6-bisphosphate which is dephosphorylated to β-D-fructofuranose 6-phosphate. β-D-fructofuranose 6-phosphate is then combined with another D-glyceraldehyde 3-phosphate molecule and cleaved into D-xylulose 5-phosphate (X5P) and D-erythrose 4-phosphate. The later is combined with glycerone phosphate forming D-sedoheptulose-1,7-bisphosphate, which is dephosphorylated to D-sedoheptulose 7-phosphate. D-sedoheptulose 7-phosphate is combined with D-glyceraldehyde 3-phosphate and is cleaved into a second D-xylulose 5-phosphate and a D-ribose 5-phosphate (R5P). Both of these are converted into D-ribulose 5-phosphate, which is finally phosphorylated to D-ribulose-1,5-bisphosphate, regenerating the key CO2-acceptor molecule.

During this cycle, especially during the day, 3-phospho-D-glycerate, glycerone phosphate, or D-glyceraldehyde 3-phosphate can be siphoned off and sent out to the cytosol via the triose phosphates transporter for sucrose biosynthesis I (from photosynthesis). Plants need to carefully control the carbon flux between this and competeing pathways to make sure that the Calvin cycle can proceed [PMID 19325167].
